A KEGG organism pathway
Organism: Hungateiclostridiaceae bacterium KB18 (Prokaryotes > Bacteria > Clostridia > unclassified Oscillospiraceae)
The steps and any description are KEGG's general ones. This genome's genes are matched to them by orthology.

## Genes
A4V00_02315: phosphopyruvate hydratase [K01689; EC 4.2.1.11]
A4V00_08650: polyribonucleotide nucleotidyltransferase [K00962; EC 2.7.7.8]
A4V00_07055: ribonuclease R [K12573; EC 3.1.13.1]
A4V00_00500: DNA helicase RecQ [K03654; EC 5.6.2.4]
A4V00_15805: hypothetical protein [K03654; EC 5.6.2.4]
A4V00_09750: ribonuclease Y [K18682; EC 3.1.-.-]
A4V00_10695: hypothetical protein [K12574; EC 3.1.-.-]
A4V00_18900: 6-phosphofructokinase [K00850; EC 2.7.1.11]
A4V00_00235: molecular chaperone DnaK [K04043]
A4V00_14355: chaperonin GroL [K04077; EC 5.6.1.7]
A4V00_00660: RNA degradosome polyphosphate kinase [K00937; EC 2.7.4.1]

This pathway is RNA degradation - Hungateiclostridiaceae bacterium KB18.
KEGG pathway ruk03018
Class: Genetic Information Processing > Folding, sorting and degradation
